A KEGG organism pathway
Organism: Glaesserella sp. 15-184 (Prokaryotes > Bacteria > other Gammaproteobacteria > Glaesserella)
Projected from a reference pathway through KEGG orthologs, so not all of it need apply to this organism.
Only part of this genome's gene assignments is listed here.

## Genes
- CJD39_09570: DNA-directed RNA polymerase subunit alpha [K03040; EC 2.7.7.6]
- rpoB (CJD39_08460): DNA-directed RNA polymerase subunit beta [K03043; EC 2.7.7.6]
- rpoC (CJD39_08455): DNA-directed RNA polymerase subunit beta' [K03046; EC 2.7.7.6]
- CJD39_10030: DNA-directed RNA polymerase subunit omega [K03060; EC 2.7.7.6]

Name of this pathway: RNA polymerase - Glaesserella sp. 15-184
KEGG pathway gle03020
Class: Genetic Information Processing > Transcription
